Protein homeostasis > ubiquitin-proteasome system > ubiquitin-fold protein conjugation > ubiquitin conjugation (ubiquitylation) > ubiquitin-ligase E3 activities > RING-domain E3 ligase activities > RING-HC-class E3 ligase
Zostera marina, MapMan bin assignment (PLAZA 5.0)

Identifier: 19.2.2.1.4.3.2
Parent bin: Protein homeostasis > ubiquitin-proteasome system > ubiquitin-fold protein conjugation > ubiquitin conjugation (ubiquitylation) > ubiquitin-ligase E3 activities > RING-domain E3 ligase activities

Genes assigned to this bin (24):
Zosma01g04350, Zosma01g05310, Zosma01g10270, Zosma01g12390, Zosma01g32240, Zosma01g34440, Zosma01g35250, Zosma01g35410, Zosma01g38960, Zosma02g07290, Zosma03g12500, Zosma03g16840, Zosma03g16890, Zosma04g01220, Zosma04g26880, Zosma05g08150, Zosma05g08290, Zosma05g11130, Zosma05g23090, Zosma05g24170, Zosma05g24220, Zosma06g09980, Zosma06g16400, Zosma06g20670
